Galactose metabolism - Stutzerimonas kunmingensis
KEGG pathway pkg00052
Organism: Stutzerimonas kunmingensis (Prokaryotes > Bacteria > other Gammaproteobacteria > Stutzerimonas)
Derived from the reference map by orthology, which does not show that the pathway is active here.
Class: Metabolism > Carbohydrate metabolism

[UDP-Galf biosynthesis, UDP-Glc => UDP-Galf (module M01004, complete in this genome)]
Step 1: UDP-glucose <=> UDP-alpha-D-galactose (R00291, EC 5.1.3.2). Catalysed by UDP-glucose 4-epimerase: galE (LW136_00335), LW136_18615.
Step 2: UDP-alpha-D-galactose <=> UDP-alpha-D-galactofuranose (R00505, EC 5.4.99.9). Catalysed by UDP-galactopyranose mutase: glf (LW136_00345).

[Further reactions]
* D-Galactose <=> alpha-D-Galactose (R10619, EC 5.1.3.3). Catalysed by aldose 1-epimerase: LW136_01965.
* D-Tagatose 6-phosphate <=> D-Tagatose 1,6-bisphosphate. D-Tagatose 6-phosphate + ATP <=> D-Tagatose 1,6-bisphosphate + ADP (R03236, EC 2.7.1.11). Catalysed by 6-phosphofructokinase 2: LW136_13525.
* D-Tagatose 6-phosphate <=> D-Tagatose 1,6-bisphosphate. CTP + D-Tagatose 6-phosphate <=> CDP + D-Tagatose 1,6-bisphosphate (R03237, EC 2.7.1.11). Catalysed by 6-phosphofructokinase 2: LW136_13525.
* D-Tagatose 6-phosphate <=> D-Tagatose 1,6-bisphosphate. UTP + D-Tagatose 6-phosphate <=> UDP + D-Tagatose 1,6-bisphosphate (R03238, EC 2.7.1.11). Catalysed by 6-phosphofructokinase 2: LW136_13525.
* D-Tagatose 6-phosphate <=> D-Tagatose 1,6-bisphosphate. ITP + D-Tagatose 6-phosphate <=> IDP + D-Tagatose 1,6-bisphosphate (R03239, EC 2.7.1.11). Catalysed by 6-phosphofructokinase 2: LW136_13525.
* alpha-D-Glucose <=> alpha-D-Glucose 6-phosphate. ATP + alpha-D-Glucose <=> ADP + alpha-D-Glucose 6-phosphate (R01786, EC 2.7.1.2). Catalysed by glucokinase: LW136_13725, LW136_15095.
* Sucrose => D-Glucose + D-Fructose. Sucrose + H2O <=> D-Fructose + D-Glucose (R00801, EC 3.2.1.20). Catalysed by alpha-glucosidase: LW136_03795, LW136_19795.
* D-Glucose 1-phosphate <=> UDP-glucose. UTP + D-Glucose 1-phosphate <=> Diphosphate + UDP-glucose (R00289, EC 2.7.7.9). Catalysed by UTP--glucose-1-phosphate uridylyltransferase: galU (LW136_11925).
* D-Glucose 1-phosphate <=> alpha-D-Glucose 6-phosphate (R00959, EC 5.4.2.2). Catalysed by phosphoglucomutase: pgm (LW136_00190); phosphomannomutase / phosphoglucomutase: algC (LW136_19900).

[Modules complete in this genome]
* UDP-Galf biosynthesis, UDP-Glc => UDP-Galf (M01004)
